Pathway: Lysosome - Flammeovirga sp. MY04
KEGG pathway flm04142
Organism: Flammeovirga sp. MY04 (Prokaryotes > Bacteria > Bacteroidota > Flammeovirga)
The steps and any description are KEGG's general ones. This genome's genes are matched to them by orthology.
Class: Cellular Processes > Transport and catabolism

Lysosomes are membrane-delimited organelles in animal cells serving as the cell's main digestive compartment to which all sorts of macromolecules are delivered for degradation. They contain more than 40 hydrolases in an acidic environment (pH of about 5). After synthesis in the ER, lysosomal enzymes are decorated with mannose-6-phosphate residues, which are recognized by mannose-6-phosphate receptors in the trans-Golgi network. They are packaged into clathrin-coated vesicles and are transported to late endosomes. Substances for digestion are acquired by the lysosomes via a series of processes including endocytosis, phagocytosis, and autophagy.

Genes:
gldJ (MY04_2309): gliding motility lipoprotein GldJ [K13444; EC 1.8.3.7]
MY04_3899: DUF1211 domain-containing protein [K24915]
MY04_2700: glycoside hydrolase family 30 protein [K01201; EC 3.2.1.45]
MY04_2701: glucosylceramidase [K01201; EC 3.2.1.45]
MY04_3822: hypothetical protein [K01201; EC 3.2.1.45]
MY04_2590: alpha-L-fucosidase [K01206; EC 3.2.1.51]
MY04_4078: alpha-L-fucosidase [K01206; EC 3.2.1.51]
MY04_4201: alpha-L-fucosidase [K01206; EC 3.2.1.51]
MY04_4225: alpha-L-fucosidase [K01206; EC 3.2.1.51]
MY04_4377: alpha-L-fucosidase [K01206; EC 3.2.1.51]
MY04_4387: alpha-L-fucosidase [K01206; EC 3.2.1.51]
MY04_4554: alpha-L-fucosidase [K01206; EC 3.2.1.51]
MY04_4625: alpha-L-fucosidase [K01206; EC 3.2.1.51]
MY04_5373: hypothetical protein [K01206; EC 3.2.1.51]
MY04_0450: family 20 glycosylhydrolase [K12373; EC 3.2.1.52]
MY04_0976: beta-N-acetylhexosaminidase [K12373; EC 3.2.1.52]
MY04_5484: family 20 glycosylhydrolase [K12373; EC 3.2.1.52]
MY04_0167: beta-galactosidase [K01192; EC 3.2.1.25]
MY04_0562: glycoside hydrolase family 2 protein [K01192; EC 3.2.1.25]
MY04_4181: glycoside hydrolase family 2 protein [K01192; EC 3.2.1.25]
MY04_5044: sulfatase [K01136; EC 3.1.6.13]
MY04_5052: sulfatase [K01136; EC 3.1.6.13]
MY04_5157: sulfatase [K01136; EC 3.1.6.13]
MY04_5164: sulfatase-like hydrolase/transferase [K01136; EC 3.1.6.13]
MY04_4254: sulfatase [K01565; EC 3.10.1.1]
MY04_5240: sulfatase [K01565; EC 3.10.1.1]
MY04_5252: sulfatase-like hydrolase/transferase [K01565; EC 3.10.1.1]
MY04_5390: sulfatase [K01565; EC 3.10.1.1]
MY04_0974: N(4)-(beta-N-acetylglucosaminyl)-L-asparaginase [K01444; EC 3.5.1.26]
